Organism: Olea europaea
Source: MapMan bin assignment (PLAZA 5.0)

Genes assigned to this bin (2):
- Oeu003728.1
- Oeu055598.1

MapMan bin: Lipid metabolism > fatty acid biosynthesis > endoplasmic reticulum-localized fatty acid elongase (FAE) system > fatty acid elongation complex > 3-hydroxyacyl-CoA dehydratase (HCD)
Identifier: 5.1.6.1.2
Parent bin: Lipid metabolism > fatty acid biosynthesis > endoplasmic reticulum-localized fatty acid elongase (FAE) system > fatty acid elongation complex
